Carnitine biosynthesis in Leptonychotes weddellii

Class: Amine and polyamine biosynthesis. Proteins placed by automatic annotation (unreviewed entries).

Member: trimethyllysine dioxygenase (EC 1.14.11.8). Genes: TMLHE (A0A2U3XZW7)
  N(6),N(6),N(6)-trimethyl-L-lysine + 2-oxoglutarate + O2 = (3S)-3-hydroxy-N(6),N(6),N(6)-trimethyl-L-lysine + succinate + CO2 [RHEA:14181]
Member: gamma-butyrobetaine dioxygenase (EC 1.14.11.1). Genes: BBOX1 (A0A2U3X7K8)
  4-(trimethylamino)butanoate + 2-oxoglutarate + O2 = carnitine + succinate + CO2 [RHEA:24028]
